Organism: Leucopsar rothschildi. Proteins placed by automatic annotation (unreviewed entries).

Member: aldose 1-epimerase (EC 5.1.3.3). Genes: Galm (LEUROT_R08317, A0A7K8DW63)
  alpha-D-glucose = beta-D-glucose [RHEA:10264]
  alpha-D-galactose = beta-D-galactose [RHEA:28675]
Member: UDP-glucose--hexose-1-phosphate uridylyltransferase (EC 2.7.7.12). Genes: Galt (LEUROT_R04982, A0A7K8EC01)
  alpha-D-galactose 1-phosphate + UDP-alpha-D-glucose = alpha-D-glucose 1-phosphate + UDP-alpha-D-galactose [RHEA:13989]
Member: UDP-glucose 4-epimerase (EC 5.1.3.2); UDP-N-acetylglucosamine 4-epimerase (EC 5.1.3.7). Genes: Gale (LEUROT_R06340, A0A7K8E9V7)
  UDP-alpha-D-glucose = UDP-alpha-D-galactose [RHEA:22168]
  UDP-N-acetyl-alpha-D-glucosamine = UDP-N-acetyl-alpha-D-galactosamine [RHEA:20517]

Pathway: galactose metabolism (carbohydrate metabolism) in Leucopsar rothschildi.
